Cellular respiration > tricarboxylic acid cycle > isocitrate dehydrogenase heterodimer
Oryza sativa Kitaake, MapMan bin assignment (PLAZA 5.0)

Identifier: 2.3.3
Parent bin: Cellular respiration > tricarboxylic acid cycle
Child terms with annotated genes: Cellular respiration > tricarboxylic acid cycle > isocitrate dehydrogenase heterodimer > catalytic component (1); Cellular respiration > tricarboxylic acid cycle > isocitrate dehydrogenase heterodimer > regulatory component (2)

Cellular respiration > tricarboxylic acid cycle > isocitrate dehydrogenase heterodimer > catalytic component (1):
OsKitaake01g124400

Cellular respiration > tricarboxylic acid cycle > isocitrate dehydrogenase heterodimer > regulatory component (2):
OsKitaake02g231000, OsKitaake04g170300
